Regulon: Migut.M00997 targets
Species: Mimulus guttatus
Database: PlantRegMap
Method: promoter motif matches that lie in conserved elements or pass the FunTFBS conservation filter

Targets with a functional binding site (FunTFBS) (31):
Migut.A00783, Migut.B00353, Migut.B00362, Migut.B00521, Migut.B01075, Migut.B01320, Migut.D00127, Migut.D00151, Migut.D00321, Migut.D00874, Migut.D02022, Migut.E00206, Migut.E00246, Migut.H00202, Migut.H00699, Migut.H01382, Migut.H01516, Migut.I00805, Migut.J00265, Migut.J00266, Migut.J00330, Migut.J00800, Migut.K00432, Migut.L00690, Migut.L01205,
Migut.L01503, Migut.M01155, Migut.M01559, Migut.N01284, Migut.N02916, Migut.N02917

Targets with a motif in a conserved element (83):
Migut.A00095, Migut.A00197, Migut.A00198, Migut.A00502, Migut.A00686, Migut.A00731, Migut.A00816, Migut.A00851, Migut.B00175, Migut.B00755, Migut.B01265, Migut.B01270, Migut.B01597, Migut.C00759, Migut.C00947, Migut.C00951, Migut.D00196, Migut.D00197, Migut.D00569, Migut.D00795, Migut.D00949, Migut.D01144, Migut.D01379, Migut.D01400, Migut.D02455,
Migut.E00234, Migut.E00762, Migut.F00250, Migut.F00272, Migut.F00375, Migut.F00728, Migut.F00969, Migut.F01016, Migut.G00131, Migut.G00402, Migut.G00476, Migut.G00543, Migut.G00812, Migut.H00363, Migut.H00370, Migut.H00576, Migut.H00628, Migut.H00629, Migut.H01858, Migut.H02086, Migut.H02504, Migut.I00030, Migut.I00058, Migut.I00121, Migut.I00451,
Migut.I00553, Migut.J00536, Migut.J00695, Migut.J00826, Migut.J01101, Migut.J01845, Migut.K00053, Migut.K00608, Migut.K01200, Migut.L01015, Migut.L01382, Migut.L01615, Migut.L02028, Migut.M00023, Migut.M00088, Migut.M00089, Migut.M00149, Migut.M00533, Migut.M00997, Migut.M01536, Migut.M01553, Migut.N00654, Migut.N00683, Migut.N00772, Migut.N01086,
Migut.N01395, Migut.N01646, Migut.N01670, Migut.N02423, Migut.N02453, Migut.N02679, Migut.N03116, Migut.O00536
